Transport in Roseibaca calidilacus HL 91
Subsystem of EMBL GEMs Roseibaca calidilacus HL 91, a genome-scale metabolic model of Roseibaca calidilacus HL 91. It holds 47 reactions and 45 genes.
The model file names no subsystems; reactions are grouped by the subsystem or pathway that their identifiers have in BiGG, VMH, KEGG or MetaCyc, so a group may be only a fragment of its pathway.

1. 2 Phosphoglycolate transport inout via proton symport
   H+ [extracellular space] + 2-Phosphoglycolate [extracellular space] <=> 2-Phosphoglycolate [cytosol] + H+ [cytosol]

2. 3  AMP transport inout via proton symport
   3'-AMP [extracellular space] + H+ [extracellular space] <=> H+ [cytosol] + 3'-AMP [cytosol]

3. 3  CMP transport in via proton symport
   3'-cmp [extracellular space] + H+ [extracellular space] <=> H+ [cytosol] + 3'-cmp [cytosol]

4. Guanosine 3  phsophate transport inout via proton symport
   3'-GMP [extracellular space] + H+ [extracellular space] <=> H+ [cytosol] + 3'-GMP [cytosol]

5. 3  UMP transport in via proton symport
   3'-UMP [extracellular space] + H+ [extracellular space] <=> H+ [cytosol] + 3'-UMP [cytosol]

6. Beta Alanine transport in via proton symport
   Beta-Alanine [extracellular space] + H+ [extracellular space] => Beta-Alanine [cytosol] + H+ [cytosol]

7. Cadminum transport out via antiport
   Cadmium [cytosol] + H+ [extracellular space] + Potassium [extracellular space] => H+ [cytosol] + Potassium [cytosol] + Cadmium [extracellular space]

8. Citrate transport in via Ni complex
   Citrate [extracellular space] + H+ [extracellular space] + Nickel [extracellular space] => Citrate [cytosol] + H+ [cytosol] + Nickel [cytosol]

9. COAt
   CoA [extracellular space] <=> CoA [cytosol]

10. Copper export via ATPase, EC 3.6.3.4
   ATP [cytosol] + Cu2+ [cytosol] + H2O [cytosol] => ADP [cytosol] + H+ [cytosol] + Phosphate [cytosol] + Cu2+ [extracellular space]
   Genes: WP_072246108.1

11. Diacetyl transport out via proton antiport
   H+ [extracellular space] + Diacetyl [cytosol] => H+ [cytosol] + Diacetyl [extracellular space]

12. D-alanine transport via proton symport
   D-Alanine [extracellular space] + H+ [extracellular space] <=> D-Alanine [cytosol] + H+ [cytosol]
   Genes: WP_072246076.1

13. Dodecanoate transport via proton symport
   Dodecanoate (n-C12:0) [periplasm] + H+ [periplasm] => Dodecanoate (n-C12:0) [cytosol] + H+ [cytosol]

14. Dextrin transport in via proton symport
   H+ [extracellular space] + Dextrin [extracellular space] => H+ [cytosol] + Dextrin [cytosol]

15. D-serine transport via proton symport
   H+ [extracellular space] + D-Serine [extracellular space] <=> H+ [cytosol] + D-Serine [cytosol]
   Genes: WP_072246076.1

16. D-fructose transport via PEP:Pyr PTS
   Phosphoenolpyruvate [cytosol] + D-Fructose [extracellular space] => D-Fructose 1-phosphate [cytosol] + Pyruvate [cytosol]
   Genes: WP_072246201.1

17. D-glucose transport via ABC system, EC 3.6.3.17
   ATP [cytosol] + H2O [cytosol] + D-Glucose [extracellular space] => ADP [cytosol] + D-Glucose [cytosol] + H+ [cytosol] + Phosphate [cytosol]
   Genes: WP_072244214.1 and WP_072244215.1 and WP_072246524.1

18. D-glucuronate transport via proton symport, reversible
   D-Glucuronate [extracellular space] + H+ [extracellular space] <=> D-Glucuronate [cytosol] + H+ [cytosol]

19. L-glutamine transport via ABC system, EC 3.6.3.21
   ATP [cytosol] + H2O [cytosol] + L-Glutamine [extracellular space] => ADP [cytosol] + L-Glutamine [cytosol] + H+ [cytosol] + Phosphate [cytosol]
   Genes: WP_072245028.1 and WP_072245030.1 and WP_072247409.1

20. Glycine transport via ABC system
   ATP [cytosol] + H2O [cytosol] + Glycine [periplasm] => ADP [cytosol] + Glycine [cytosol] + H+ [cytosol] + Phosphate [cytosol]
   Genes: (WP_072244548.1 and WP_072244550.1 and WP_072244552.1 and WP_072244748.1) or (WP_072245941.1 and WP_072245942.1 and WP_072245943.1 and WP_072245944.1 and WP_072247595.1)

21. Glycine betaine transport via proton symport, reversible
   Glycine betaine [extracellular space] + H+ [extracellular space] <=> Glycine betaine [cytosol] + H+ [cytosol]
   Genes: WP_072246156.1

22. Sn-Glycerol 3-phosphate transport via ABC system, EC 3.6.3.20
   ATP [cytosol] + H2O [cytosol] + Glycerol 3-phosphate [extracellular space] => ADP [cytosol] + Glycerol 3-phosphate [cytosol] + H+ [cytosol] + Phosphate [cytosol]
   Genes: WP_072246374.1 and WP_072246375.1 and WP_072246376.1 and WP_072246377.1

23. Hexadecanoate transport via proton symport
   H+ [periplasm] + Hexadecanoate (n-C16:0) [periplasm] => H+ [cytosol] + Hexadecanoate (n-C16:0) [cytosol]
   Genes: WP_072247352.1

24. Hexanesulfonate transport via ABC system
   ATP [cytosol] + H2O [cytosol] + Hexanesulfonate [extracellular space] => ADP [cytosol] + H+ [cytosol] + Phosphate [cytosol] + Hexanesulfonate [cytosol]

25. Maltose transport via ABC system, EC 3.6.3.19
   ATP [cytosol] + H2O [cytosol] + Maltose [extracellular space] => ADP [cytosol] + H+ [cytosol] + Maltose [cytosol] + Phosphate [cytosol]
   Genes: WP_072244214.1 and WP_072244215.1 and WP_072246524.1

26. MALTHPabc
   ATP [cytosol] + H2O [cytosol] + Maltoheptaose [extracellular space] => ADP [cytosol] + H+ [cytosol] + Maltoheptaose [cytosol] + Phosphate [cytosol]
   Genes: WP_072244214.1 and WP_072244215.1 and WP_072246524.1

27. MAN1P transport inout via proton symport
   H+ [extracellular space] + D-Mannose 1-phosphate [extracellular space] <=> H+ [cytosol] + D-Mannose 1-phosphate [cytosol]

28. Magnesium transport in/out via permease (no H+)
   Magnesium [extracellular space] => Magnesium [cytosol]
   Genes: WP_072246147.1

29. Manganese transport via ABC system, EC 3.6.3.35
   ATP [cytosol] + H2O [cytosol] + Mn2+ [extracellular space] => ADP [cytosol] + H+ [cytosol] + Mn2+ [cytosol] + Phosphate [cytosol]
   Genes: WP_072245818.1 and WP_072245819.1 and WP_072247576.1 and WP_082700141.1

30. Ammonia ireversible transport (periplasm)
   H+ [periplasm] + Ammonium [periplasm] => H+ [cytosol] + Ammonium [cytosol]
   Genes: WP_072247756.1

31. O-antigen unit (O5) translocase
   H+ [periplasm] + Undecaprenyl diphosphate galactose-rhamnose-mannose-abequose-acetyl [cytosol] => H+ [cytosol] + Undecaprenyl diphosphate galactose-rhamnose-mannose-abequose-acetyl [periplasm]

32. O-antigen unit (O5) translocase
   Undecaprenyl diphosphate galactose-rhamnose-mannose-abequose-acetyl [periplasm] => Undecaprenyl diphosphate galactose-rhamnose-mannose-abequose-acetyl [extracellular space]

33. Pdima translocase
   Phthiocerol dimycocerosate A (Mtb) [cytosol] => Phthiocerol dimycocerosate A (Mtb) [extracellular space]

34. Phosphate transport via ABC system, EC 3.6.3.27
   ATP [cytosol] + H2O [cytosol] + Phosphate [extracellular space] => ADP [cytosol] + H+ [cytosol] + 2 Phosphate [cytosol]
   Genes: WP_072245572.1 or (WP_072245572.1 and WP_072245573.1 and WP_072245574.1 and WP_072245575.1)

35. Putrescine transport via ABC system, EC 3.6.3.31
   ATP [cytosol] + H2O [cytosol] + Putrescine [extracellular space] => ADP [cytosol] + H+ [cytosol] + Phosphate [cytosol] + Putrescine [cytosol]
   Genes: WP_072244464.1 and WP_072246176.1 and WP_082700051.1 and WP_082700052.1

36. Agmatine/putrescine antiporter (periplasm)
   Putrescine [cytosol] + Agmatine [periplasm] <=> Agmatine [cytosol] + Putrescine [periplasm]

37. D-ribose transport via ABC system, EC 3.6.3.17
   ATP [cytosol] + H2O [cytosol] + D-Ribose [extracellular space] => ADP [cytosol] + H+ [cytosol] + Phosphate [cytosol] + D-Ribose [cytosol]
   Genes: WP_072244214.1 and WP_072244215.1 and WP_072246524.1

38. L-serine transport via ABC system (periplasm)
   ATP [cytosol] + H2O [cytosol] + L-Serine [periplasm] => ADP [cytosol] + H+ [cytosol] + Phosphate [cytosol] + L-Serine [cytosol]
   Genes: WP_072245941.1 and WP_072245942.1 and WP_072245943.1 and WP_072245944.1 and WP_072247595.1

39. Sulfate transport in via proton symport
   H+ [extracellular space] + Sulfate [extracellular space] => H+ [cytosol] + Sulfate [cytosol]
   Genes: WP_072244666.1 or WP_072247592.1 or WP_082700250.1

40. Sulfur diffusion
   Sulfur [extracellular space] <=> Sulfur [cytosol]
   Genes: none (spontaneous)

41. Sucrose transport via PEP:Pyr PTS
   Phosphoenolpyruvate [cytosol] + Sucrose [extracellular space] => Pyruvate [cytosol] + Sucrose 6-phosphate [cytosol]

42. Sulfate transport via ABC system, EC 3.6.3.25
   ATP [cytosol] + H2O [cytosol] + Sulfate [extracellular space] => ADP [cytosol] + H+ [cytosol] + Phosphate [cytosol] + Sulfate [cytosol]
   Genes: WP_072247592.1

43. Thiamine transport via ABC system
   ATP [cytosol] + H2O [cytosol] + Thiamin [extracellular space] => ADP [cytosol] + H+ [cytosol] + Phosphate [cytosol] + Thiamin [cytosol]
   Genes: WP_072247254.1 and WP_072247256.1 and WP_072247782.1

44. Trehalose  transport via ABC system
   ATP [cytosol] + H2O [cytosol] + Trehalose [extracellular space] => ADP [cytosol] + H+ [cytosol] + Phosphate [cytosol] + Trehalose [cytosol]
   Genes: WP_072244214.1 and WP_072244215.1 and WP_072246524.1

45. Trehalose transport via PEP:Pyr PTS, EC 2.7.1.69
   Phosphoenolpyruvate [cytosol] + Trehalose [extracellular space] => Pyruvate [cytosol] + Alpha,alpha'-Trehalose 6-phosphate [cytosol]

46. Thiosulfate transport via ABC system, EC 3.6.3.25
   ATP [cytosol] + H2O [cytosol] + Thiosulfate [extracellular space] => ADP [cytosol] + H+ [cytosol] + Phosphate [cytosol] + Thiosulfate [cytosol]
   Genes: WP_072247592.1

47. Xanthine transport in via proton symport
   H+ [extracellular space] + Xanthine [extracellular space] => H+ [cytosol] + Xanthine [cytosol]
   Genes: WP_072246069.1

Genes: WP_072246108.1, WP_072246076.1, WP_072246201.1, WP_072244214.1, WP_072244215.1, WP_072246524.1, WP_072245028.1, WP_072245030.1, WP_072247409.1, WP_072244548.1, WP_072244550.1, WP_072244552.1, WP_072244748.1, WP_072245941.1, WP_072245942.1, WP_072245943.1, WP_072245944.1, WP_072247595.1, WP_072246156.1, WP_072246374.1, WP_072246375.1, WP_072246376.1, WP_072246377.1, WP_072247352.1, WP_072246147.1, WP_072245818.1, WP_072245819.1, WP_072247576.1, WP_082700141.1, WP_072247756.1, WP_072245572.1, WP_072245573.1, WP_072245574.1, WP_072245575.1, WP_072244464.1, WP_072246176.1, WP_082700051.1, WP_082700052.1, WP_072244666.1, WP_072247592.1, WP_082700250.1, WP_072247254.1, WP_072247256.1, WP_072247782.1, WP_072246069.1